Path2Models BMID000000141097: Caprolactam degradation
Organism: Haloarcula marismortui (strain ATCC 43049 / DSM 3752 / JCM 8966 / VKM B-1809)
3 reactions and 8 genes.
The model assigns no subsystems; reactions are grouped by the KEGG pathway of their KEGG reaction, so a group may be only a fragment of its pathway. Arrows are two-way because the pipeline did not curate directions.

1. (S)-3-hydroxyacyl-CoA:NAD+ oxidoreductase (MNXR60328_i), EC 1.1.1.157, 1.1.1.35
   H(+) + NADH(2-) + 3-oxoadipyl-CoA(5-) <-> 3-hydroxyadipyl-CoA + NAD(+)  (intracellular)
   Genes: RR_RS07405 or RR_RS20715 or MetaCyc_GJDH_3754_MONOMER or MetaCyc_GJDH_240_MONOMER or MetaCyc_GJDH_684_MONOMER or MetaCyc_GJDH_974_MONOMER or MetaCyc_GJDH_1790_MONOMER

2. 6-Hydroxyhexanoate:NAD oxidoreductase (MNXR6718_i), EC 1.1.1.258
   H(+) + NADH(2-) + 6-oxohexanoate <-> 6-hydroxyhexanoate + NAD(+)  (intracellular)
   Genes: RR_RS02715

3. 6-Hydroxyhexanoate:NADP+ oxidoreductase (MNXR15970_i), EC 1.1.1.2
   H(+) + NADPH + 6-oxohexanoate <-> 6-hydroxyhexanoate + NADP(+)  (intracellular)
   Genes: RR_RS02715